# Cell cycle organisation > DNA replication > preinitiation > MCM replicative DNA helicase complex > associated component ETG1

Organism: Setaria italica
Source: MapMan bin assignment (PLAZA 5.0)

Genes assigned to this bin (1):
- Seita.5G117500

Identifier: 13.2.1.2.7
Parent bin: Cell cycle organisation > DNA replication > preinitiation > MCM replicative DNA helicase complex
